MapMan bin: Cell wall organisation > cell wall proteins > hydroxyproline-rich glycoprotein activities > extensin activities
Species: Selaginella moellendorffii
Database: MapMan bin assignment (PLAZA 5.0)
Identifier: 21.4.1.3
Parent bin: Cell wall organisation > cell wall proteins > hydroxyproline-rich glycoprotein activities
Child terms with annotated genes: Cell wall organisation > cell wall proteins > hydroxyproline-rich glycoprotein activities > extensin activities > LRR-domain extensin (3); Cell wall organisation > cell wall proteins > hydroxyproline-rich glycoprotein activities > extensin activities > extensin glycosylation (4)

Cell wall organisation > cell wall proteins > hydroxyproline-rich glycoprotein activities > extensin activities > LRR-domain extensin (3):
SMO356G0686, SMO236G0073, SMO134G0212

Cell wall organisation > cell wall proteins > hydroxyproline-rich glycoprotein activities > extensin activities > extensin glycosylation (4):
SMO117G0207 SMO140G0053 SMO215G0010 SMO329G0009
